Organism: Massiliimicrobium timonense. Proteins placed by automatic annotation (unreviewed entries).

Other members. Genes: efp (B5E75_12995, A0A1Y4SSK7), efp (B5E75_03655, A0A1Y4SZK0)

Pathway: polypeptide chain elongation (protein biosynthesis) in Massiliimicrobium timonense.
